superpathway of thiamine diphosphate biosynthesis III (eukaryotes)

Organism: Volvox carteri
Source: VcarteriCyc enzyme list, placed on PMN pathways by enzyme name (computationally predicted pathway/genome database)

Identifier: THISYNARA-PWY
Synonyms: vitamin B1 biosynthesis IV (eukaryotes); thiamine diphosphate biosynthesis (plants)
Pathway class: Thiamine Biosynthesis
Sub-pathways: thiazole biosynthesis III (eukaryotes); thiamine diphosphate biosynthesis IV (eukaryotes); 4-amino-2-methyl-5-diphosphomethylpyrimidine biosynthesis
Evidence in the reference record: computational

Summary (from the reference record of this pathway):
General Background Thiamine diphosphate, also known as vitamin B1, is known to play a fundamental role in energy metabolism. It is an essential cofactor for a variety of enzymes such as transketolase, pyruvate dehydrogenase, pyruvate decarboxylase, and α-ketoglutarate dehydrogenase [PMID 15326535]. Its discovery followed from the original early research on the anti-beriberi factor found in rice bran. Beriberi, a neurological disease, was particularly prevalent in Asia, where the refining of rice resulted in the removal of the thiamine-containing husk. Thiamine is synthesized de novo by microorganisms, plants and some lower eukaryotes (e.g. Plasmodium), but not by higher eukaryotes, which must obtain it through their diet. About This Pathway The thiamine biosynthesis pathway illustrated here has been most extensively studied in the yeast Saccharomyces cerevisiae and the plant Arabidopsis thaliana col. Thiamine phosphate is formed by the coupling of two moieties, the pyrimidine 4-amino-2-methyl-5-(diphosphomethyl)pyrimidine and the thiazole 4-methyl-5-(2-phosphooxyethyl)thiazole, which are produced by two different pathways. In eukaryotes thiamine phosphate is first dephosphorylated intothiamine, which is diphosphorylated to thiamine diphosphate, the activive form of thiamine. The occurrence of thiamine triphosphate in plants has also been demonstrated; however the physiological function of that compound remains to be shown [PMID 12943234]. While many of the enzymes involved in eukaryotic thiamine biosynthesis have been identified, most of the enzymes have not been extensively characterized at a biochemical level. Moreover, several steps in the pathway require further clarification. For example, the source of the sulfur in thiazole has not been identified, and the gene encoding the putative TMP phosphatase has not been discovered. The subcellular compartmentalization of thiamine biosynthesis is also a subject of on-going investigation. The Arabidopsis proteins TH1, ThiC, and TH1 all localize to the chloroplasts [PMID 18048325, 18332905, 17174261, 11575719], but THI1 can also localize to the mitochondria [PMID 11575719]. The downstream TPK1 and TPK2 enzymes are both cytosolic in Arabidopsis [PMID 17611796], suggesting that intermediates in the vitamin B1 biosynthesis pathway may need to be transported out of organelles for thiamine diphosphate synthesis to be completed. In addition, because TPP is used as a cofactor for enzymes present in different organelles, TPP transporters likely exist as well [PMID 17611796].

Steps:
[4-amino-2-methyl-5-diphosphomethylpyrimidine biosynthesis]
1. S-adenosyl-L-methionine + 5-amino-1-(5-phospho-β-D-ribosyl)imidazole => 4-amino-2-methyl-5-(phosphooxymethyl)pyrimidine + 5'-deoxyadenosine + L-methionine + formate + carbon monoxide + 3 H+ (EC 4.1.99.17; PYRIMSYN1-RXN)
   enzyme: phosphomethylpyrimidine synthase, encoded by Vocar.0003s0378
2. 4-amino-2-methyl-5-(phosphooxymethyl)pyrimidine + ATP => 4-amino-2-methyl-5-(diphosphooxymethyl)pyrimidine + ADP (EC 2.7.4.7; PYRIMSYN3-RXN)
   enzyme: phosphomethylpyrimidine kinase, encoded by Vocar.0020s0041
[thiazole biosynthesis III (eukaryotes)]
3. glycine + a [protein]-L-cysteine + NAD+ => 2-carboxylate-4-methyl-5-beta-(ethyl adenosine 5-diphosphate) thiazole + nicotinamide + a [protein]-2-aminoprop-2-enoate + 3 H2O + 2 H+ (EC 2.4.2.60; RXNQT-4300)
   enzyme: thiazole synthase (eucaryotic), encoded by Vocar.0025s0048, Vocar.0025s0047
4. 2-carboxylate-4-methyl-5-beta-(ethyl adenosine 5-diphosphate) thiazole + H2O => AMP + 4-methyl-5-(2-phosphooxyethyl)thiazole + CO2 + H+ (RXNQT-4301)
   enzyme: 4-methyl-5-(2-phosphonooxyethyl)thiazole synthase, encoded by Vocar.0025s0048, Vocar.0025s0047
[thiamine diphosphate biosynthesis IV (eukaryotes)]
5. 4-methyl-5-(2-phosphooxyethyl)thiazole + 4-amino-2-methyl-5-(diphosphooxymethyl)pyrimidine + H+ => thiamine phosphate + diphosphate (EC 2.5.1.3; THI-P-SYN-RXN)
   enzyme: thiamine phosphate synthase, encoded by Vocar.0015s0117, Vocar.0001s0684, Vocar.0008s0193, Vocar.0020s0041
6. thiamine phosphate + H2O => thiamine + phosphate (EC 3.1.3.100; RXNQT-4191)
   no enzyme is linked to this step in the database
7. thiamine + ATP => H+ + thiamine diphosphate + AMP (EC 2.7.6.2; THIAMIN-PYROPHOSPHOKINASE-RXN)
   enzyme: thiamine pyrophosphokinase, encoded by Vocar.0001s0796

Genes (8): Vocar.0003s0378, Vocar.0020s0041, Vocar.0025s0048, Vocar.0025s0047, Vocar.0015s0117, Vocar.0001s0684, Vocar.0008s0193, Vocar.0001s0796
